One subsystem of AGORA2 Stomatobaculum longum ACC2, a genome-scale metabolic model of Stomatobaculum longum ACC2, version 2.01: 91 reactions and 9 genes.

1. 14-methyl-hexa-decanoyl-ACP[acyl-carrier-protein] transferase, EC 2.3.1.180
   14-methyl-hexa-decanoyl-ACP + CoA ⇌ acyl carrier protein + fa12coa,Anteiso-C17:0 CoA Anteisoheptadecanoyl-CoA  (cytosol)
   Genes: fabD [HMPREF9623_RS09150]
   MetaNetX MNXR53361

2. 2-methylbutanoyl-CoA[acyl-carrier-protein] transferase, EC 2.3.1.180
   2-methylbutanoyl-CoA(4-) + acyl carrier protein ⇌ 2-methylbutanoyl-ACP,2-methylbutyryl-ACP + CoA  (cytosol)
   Genes: fabD [HMPREF9623_RS09150]
   MetaNetX MNXR53357

3. 12-methyl-tetra-decanoyl-ACP[acyl-carrier-protein] transferase, EC 2.3.1.180
   12-methyl-tetra-decanoyl-ACP + CoA ⇌ acyl carrier protein + fa4coa,Anteiso-C15:0 CoA Anteisopentadecanoyl-CoA  (cytosol)
   Genes: fabD [HMPREF9623_RS09150]
   MetaNetX MNXR53360

4. 2-methylpropionyl-CoA[acyl-carrier-protein] transferase, EC 2.3.1.180
   acyl carrier protein + isobutyryl-CoA(4-) ⇌ 2-methylpropionyl-ACP,isobutyryl-ACP + CoA  (cytosol)
   Genes: fabD [HMPREF9623_RS09150]
   MetaNetX MNXR53359

5. 14-methyl-pentadecanoyl-ACP[acyl-carrier-protein] transferase, EC 2.3.1.180
   14-methyl-pentadecanoyl-ACP + CoA ⇌ acyl carrier protein + fa6coa,Iso-C16:0 CoA Isohexadecanoyl-CoA  (cytosol)
   Genes: fabD [HMPREF9623_RS09150]
   MetaNetX MNXR53365

6. 15-methyl-hexa-decanoyl-ACP[acyl-carrier-protein] transferase, EC 2.3.1.180
   15-methyl-hexa-decanoyl-ACP + CoA ⇌ acyl carrier protein + fa11coa, Iso-C17:0 CoA Isoheptadecanoyl-CoA  (cytosol)
   Genes: fabD [HMPREF9623_RS09150]
   MetaNetX MNXR53363

7. 13-methyl-tetra-decanoyl-ACP[acyl-carrier-protein] transferase, EC 2.3.1.180
   13-methyl-tetra-decanoyl-ACP + CoA ⇌ acyl carrier protein + fa3coa,Iso-C15:0 CoA Isopentadecanoyl-CoA  (cytosol)
   Genes: fabD [HMPREF9623_RS09150]
   MetaNetX MNXR53362

8. 12-methyl-tridecanoyl-ACP[acyl-carrier-protein] transferase, EC 2.3.1.180
   12-methyl-tridecanoyl-ACP + CoA ⇌ acyl carrier protein + fa1coa,Iso-C14:0 CoA Isotetradecanoyl-CoA  (cytosol)
   Genes: fabD [HMPREF9623_RS09150]
   MetaNetX MNXR53364

9. 3-methylbutanoyl-CoA[acyl-carrier-protein] transferase, EC 2.3.1.180
   acyl carrier protein + Isovaleryl-CoA ⇌ 3-methylbutanoyl-ACP,isovaleryl-ACP + CoA  (cytosol)
   Genes: fabD [HMPREF9623_RS09150]
   MetaNetX MNXR53358

10. hexadecanoyl-ACP[acyl-carrier-protein] transferase, EC 2.3.1.180
   CoA + Palmitoyl-ACP (n-C16:0ACP) ⇌ acyl carrier protein + Palmitoyl-CoA (n-C16:0CoA)  (cytosol)
   Genes: fabD [HMPREF9623_RS09150]
   MetaNetX MNXR78083

11. stearyl-ACP[acyl-carrier-protein] transferase, EC 2.3.1.180
   CoA + Octadecanoyl-ACP (n-C18:0ACP) ⇌ acyl carrier protein + Stearoyl-CoA (n-C18:0CoA)  (cytosol)
   Genes: fabD [HMPREF9623_RS09150]
   MetaNetX MNXR53368

12. tetradecanoyl-ACP[acyl-carrier-protein] transferase, EC 2.3.1.180
   CoA + Myristoyl-ACP (n-C14:0ACP) ⇌ acyl carrier protein + Tetradecanoyl-CoA (n-C14:0CoA)  (cytosol)
   Genes: fabD [HMPREF9623_RS09150]
   MetaNetX MNXR53366

13. myristoyl-1-acylglycerol-3-phosphate O-acyltransferase, EC 2.3.1.51
   1-tetradecanoyl-sn-glycerol 3-phosphate + Tetradecanoyl-CoA (n-C14:0CoA) → CoA + 1,2-ditetradecanoyl-sn-glycerol 3-phosphate  (cytosol)
   Genes: HMPREF9623_RS06405
   MetaNetX MNXR94333

14. CDP-diacylglycerol synthetase (n-C14:0), EC 2.7.7.41
   CTP + H+ + 1,2-ditetradecanoyl-sn-glycerol 3-phosphate → CDP-1,2-ditetradecanoylglycerol + Diphosphate  (cytosol)
   Genes: HMPREF9623_RS00145
   MetaNetX MNXR82152

15. Phosphatidylglycerol synthase (n-C14:0), EC 2.7.8.5
   CDP-1,2-ditetradecanoylglycerol + Glycerol 3-phosphate → CMP + H+ + Phosphatidylglycerophosphate (ditetradecanoyl, n-C14:0)  (cytosol)
   Genes: pgsA [HMPREF9623_RS01420]
   MetaNetX MNXR69693

16. stearoyl-1-acylglycerol-3-phosphate O-acyltransferase, EC 2.3.1.51
   1-octadecanoyl-sn-glycerol 3-phosphate + Stearoyl-CoA (n-C18:0CoA) → CoA + 1,2-dioctadecanoyl-sn-glycerol 3-phosphate  (cytosol)
   Genes: HMPREF9623_RS06405
   MetaNetX MNXR94334

17. CDP-diacylglycerol synthetase (n-C18:0), EC 2.7.7.41
   CTP + H+ + 1,2-dioctadecanoyl-sn-glycerol 3-phosphate → CDP-1,2-dioctadecanoylglycerol + Diphosphate  (cytosol)
   Genes: HMPREF9623_RS00145
   MetaNetX MNXR82154

18. Phosphatidylglycerol synthase (n-C18:0), EC 2.7.8.5
   CDP-1,2-dioctadecanoylglycerol + Glycerol 3-phosphate → CMP + H+ + Phosphatidylglycerophosphate (dioctadecanoyl, n-C18:0)  (cytosol)
   Genes: pgsA [HMPREF9623_RS01420]
   MetaNetX MNXR69698

19. phosphatidylglycerol phosphate phosphatase (n-C18:0), EC 3.1.3.27
   H2O + Phosphatidylglycerophosphate (dioctadecanoyl, n-C18:0) → Phosphatidylglycerol (dioctadecanoyl, n-C18:0) + phosphate  (cytosol)
   MetaNetX MNXR69686

20. stearoyl-cardiolipin synthase, EC 2.7.8.-
   2 Phosphatidylglycerol (dioctadecanoyl, n-C18:0) ⇌ cardiolipin (tetraoctadecanoyl, n-C18:0) + Glycerol  (cytosol)
   Genes: cls [HMPREF9623_RS08210]
   MetaNetX MNXR80555

21. myristoyl-cardiolipin synthase, EC 2.7.8.-
   2 Phosphatidylglycerol (ditetradecanoyl, n-C14:0) ⇌ cardiolipin (tetratetradecanoyl, n-C14:0) + Glycerol  (cytosol)
   Genes: cls [HMPREF9623_RS08210]
   MetaNetX MNXR94338

22. palmitoyl-cardiolipin synthase, EC 2.7.8.-
   2 Phosphatidylglycerol (dihexadecanoyl, n-C16:0) ⇌ cardiolipin (tetrahexadecanoyl, n-C16:0) + Glycerol  (cytosol)
   Genes: cls [HMPREF9623_RS08210]
   MetaNetX MNXR80553

23. anteisopentadecanoyl-cardiolipin synthase, EC 2.7.8.-
   2 Phosphatidylglycerol (12-methyl-tetradecanoyl, anteiso-C15) ⇌ cardiolipin (12-methyl-tetradecanoyl, anteiso-C15) + Glycerol  (cytosol)
   Genes: cls [HMPREF9623_RS08210]
   MetaNetX MNXR80560

24. anteisoheptadecanoyl-cardiolipin synthase, EC 2.7.8.-
   2 Phosphatidylglycerol (14-methyl-hexadecanoyl, anteiso-C17) ⇌ cardiolipin (14-methyl-hexadecanoyl, anteiso-C17) + Glycerol  (cytosol)
   Genes: cls [HMPREF9623_RS08210]
   MetaNetX MNXR80557

25. isotetradecanoyl-cardiolipin synthase, EC 2.7.8.-
   2 Phosphatidylglycerol (12-methyltridecanoyl, iso-C14) ⇌ cardiolipin (12-methyl-tridecanoyl, iso-C14) + Glycerol  (cytosol)
   Genes: cls [HMPREF9623_RS08210]
   MetaNetX MNXR80558

26. isopentadecanoyl-cardiolipin synthase, EC 2.7.8.-
   2 Phosphatidylglycerol (13-methyltetradecanoyl, iso-C15) ⇌ cardiolipin (13-methyl-tetradecanoyl, iso-C15) + Glycerol  (cytosol)
   Genes: cls [HMPREF9623_RS08210]
   MetaNetX MNXR80559

27. isohexadecanoyl-cardiolipin synthase, EC 2.7.8.-
   2 Phosphatidylglycerol (14-methylpentadecanoyl, iso-C16) ⇌ cardiolipin (14-methyl-pentadecanoyl, iso-C16) + Glycerol  (cytosol)
   Genes: cls [HMPREF9623_RS08210]
   MetaNetX MNXR80561

28. isoheptadecanoyl-cardiolipin synthase, EC 2.7.8.-
   2 Phosphatidylglycerol (15-methyl-hexadecanoyl, iso-C17) ⇌ cardiolipin (15-methyl-hexadecanoyl, iso-C17) + Glycerol  (cytosol)
   Genes: cls [HMPREF9623_RS08210]
   MetaNetX MNXR80556

29. Phosphatidylserine syntase (n-C18:0), EC 2.7.8.8
   CDP-1,2-dioctadecanoylglycerol + L-serine → CMP + H+ + phosphatidylserine (dioctadecanoyl, n-C18:0)  (cytosol)
   MetaNetX MNXR69817

30. Phosphatidylserine decarboxylase (n-C18:0), EC 4.1.1.65
   H+ + phosphatidylserine (dioctadecanoyl, n-C18:0) → CO2 + phosphatidylethanolamine (dioctadecanoyl, n-C18:0)  (cytosol)
   MetaNetX MNXR69806

31. palmitoyl-1-acylglycerol-3-phosphate O-acyltransferase, EC 2.3.1.51
   1-hexadecanoyl-sn-glycerol 3-phosphate + Palmitoyl-CoA (n-C16:0CoA) → CoA + 1,2-dihexadecanoyl-sn-glycerol 3-phosphate  (cytosol)
   Genes: HMPREF9623_RS06405
   MetaNetX MNXR94332

32. CDP-diacylglycerol synthetase (n-C16:0), EC 2.7.7.41
   CTP + H+ + 1,2-dihexadecanoyl-sn-glycerol 3-phosphate → CDP-1,2-dihexadecanoylglycerol + Diphosphate  (cytosol)
   Genes: HMPREF9623_RS00145
   MetaNetX MNXR82153

33. Phosphatidylglycerol synthase (n-C16:0), EC 2.7.8.5
   CDP-1,2-dihexadecanoylglycerol + Glycerol 3-phosphate → CMP + H+ + Phosphatidylglycerophosphate (dihexadecanoyl, n-C16:0)  (cytosol)
   Genes: pgsA [HMPREF9623_RS01420]
   MetaNetX MNXR69695

34. isotetradecanoyl-1-acylglycerol-3-phosphate O-acyltransferase, EC 2.3.1.51
   1-isotetradecanoyl-sn-glycerol 3-phosphate (12-methyl-tridecanoyl, iso-C14) + fa1coa,Iso-C14:0 CoA Isotetradecanoyl-CoA → CoA + H+ + 1,2-diisotetradecanoyl-sn-glycerol 3-phosphate (12-methyl-tridecanoyl, iso-C14)  (cytosol)
   Genes: HMPREF9623_RS06405
   MetaNetX MNXR28673

35. isotetradecanoyl-phosphatidate cytidylyltransferase, EC 2.7.7.41
   CTP + H+ + 1,2-diisotetradecanoyl-sn-glycerol 3-phosphate (12-methyl-tridecanoyl, iso-C14) → CDP-1,2-diisotetradecanoylglycerol (12-methyl-tridecanoyl, iso-C14) + Diphosphate  (cytosol)
   Genes: HMPREF9623_RS00145
   MetaNetX MNXR80503

36. isotetradecanoyl-CDPdiacylglycerolsn-glycerol-3-phosphate 3-phosphatidyltransferase, EC 2.7.8.5
   CDP-1,2-diisotetradecanoylglycerol (12-methyl-tridecanoyl, iso-C14) + Glycerol 3-phosphate → CMP + H+ + Phosphatidylglycerophosphate (12-methyltridecanoyl, iso-C14)  (cytosol)
   Genes: pgsA [HMPREF9623_RS01420]
   MetaNetX MNXR28718

37. isotetradecanoyl-glycerol-3-phosphate O-acyltransferase, EC 2.3.1.15
   Glycerol 3-phosphate + H+ + fa1coa,Iso-C14:0 CoA Isotetradecanoyl-CoA → 1-isotetradecanoyl-sn-glycerol 3-phosphate (12-methyl-tridecanoyl, iso-C14) + CoA  (cytosol)
   Genes: plsY [HMPREF9623_RS00575] and plsX [HMPREF9623_RS00460]
   MetaNetX MNXR28664

38. isopentadecanoyl-1-acylglycerol-3-phosphate O-acyltransferase, EC 2.3.1.51
   1-isopentadecanoyl-sn-glycerol 3-phosphate (13-methyl-tetradecanoyl, iso-C15) + fa3coa,Iso-C15:0 CoA Isopentadecanoyl-CoA → CoA + H+ + 1,2-diisopentadecanoyl-sn-glycerol 3-phosphate (13-methyl-tetradecanoyl, iso-C15)  (cytosol)
   Genes: HMPREF9623_RS06405
   MetaNetX MNXR28674

39. isopentadecanoyl-phosphatidate cytidylyltransferase, EC 2.7.7.41
   CTP + H+ + 1,2-diisopentadecanoyl-sn-glycerol 3-phosphate (13-methyl-tetradecanoyl, iso-C15) → CDP-1,2-diisopentadecanoylglycerol (13-methyl-tetradecanoyl, iso-C15) + Diphosphate  (cytosol)
   Genes: HMPREF9623_RS00145
   MetaNetX MNXR80504

40. isopentadecanoyl-CDPdiacylglycerolsn-glycerol-3-phosphate 3-phosphatidyltransferase, EC 2.7.8.5
   CDP-1,2-diisopentadecanoylglycerol (13-methyl-tetradecanoyl, iso-C15) + Glycerol 3-phosphate → CMP + H+ + Phosphatidylglycerophosphate (13-methyltetradecanoyl, iso-C15)  (cytosol)
   Genes: pgsA [HMPREF9623_RS01420]
   MetaNetX MNXR28719

41. isopentadecanoyl-glycerol-3-phosphate O-acyltransferase, EC 2.3.1.15
   Glycerol 3-phosphate + H+ + fa3coa,Iso-C15:0 CoA Isopentadecanoyl-CoA → 1-isopentadecanoyl-sn-glycerol 3-phosphate (13-methyl-tetradecanoyl, iso-C15) + CoA  (cytosol)
   Genes: plsY [HMPREF9623_RS00575] and plsX [HMPREF9623_RS00460]
   MetaNetX MNXR28665

42. isoheptadecanoyl-1-acylglycerol-3-phosphate O-acyltransferase, EC 2.3.1.51
   1-isoheptadecanoyl-sn-glycerol 3-phosphate (15-methyl-hexadecanoyl, iso-C17) + fa11coa, Iso-C17:0 CoA Isoheptadecanoyl-CoA → CoA + 1,2-diisoheptadecanoyl-sn-glycerol 3-phosphate (15-methyl-hexadecanoyl, iso-C17)  (cytosol)
   Genes: HMPREF9623_RS06405
   MetaNetX MNXR28672

43. isoheptadecanoyl-phosphatidate cytidylyltransferase, EC 2.7.7.41
   CTP + H+ + 1,2-diisoheptadecanoyl-sn-glycerol 3-phosphate (15-methyl-hexadecanoyl, iso-C17) → CDP-1,2-diisoheptadecanoylglycerol (15-methyl-hexadecanoyl, iso-C17) + Diphosphate  (cytosol)
   Genes: HMPREF9623_RS00145
   MetaNetX MNXR80501

44. isoheptadecanoyl-CDPdiacylglycerolsn-glycerol-3-phosphate 3-phosphatidyltransferase, EC 2.7.8.5
   CDP-1,2-diisoheptadecanoylglycerol (15-methyl-hexadecanoyl, iso-C17) + Glycerol 3-phosphate → CMP + H+ + Phosphatidylglycerophosphate (15-methyl-hexadecanoyl, iso-C17)  (cytosol)
   Genes: pgsA [HMPREF9623_RS01420]
   MetaNetX MNXR28716

45. isoheptadecanoyl-Phosphatidylglycerophosphate phosphohydrolase, EC 3.1.3.27
   H2O + Phosphatidylglycerophosphate (15-methyl-hexadecanoyl, iso-C17) → Phosphatidylglycerol (15-methyl-hexadecanoyl, iso-C17) + phosphate  (cytosol)
   MetaNetX MNXR28722

46. isoheptadecanoyl-CDPdiacylglycerol-serine O-phosphatidyltransferase, EC 2.7.8.8
   CDP-1,2-diisoheptadecanoylglycerol (15-methyl-hexadecanoyl, iso-C17) + L-serine → CMP + H+ + Phosphatidylserine (15-methyl-hexadecanoyl, iso-C17)  (cytosol)
   MetaNetX MNXR28683

47. isoheptadecanoyl-phosphatidylserine decarboxylase, EC 4.1.1.65
   H+ + Phosphatidylserine (15-methyl-hexadecanoyl, iso-C17) → CO2 + Phosphatidylethanolamine (15-methyl-hexadecanoyl, iso-C17)  (cytosol)
   MetaNetX MNXR28689

48. isoheptadecanoyl-glycerol-3-phosphate O-acyltransferase, EC 2.3.1.15
   Glycerol 3-phosphate + fa11coa, Iso-C17:0 CoA Isoheptadecanoyl-CoA → 1-isoheptadecanoyl-sn-glycerol 3-phosphate (15-methyl-hexadecanoyl, iso-C17) + CoA  (cytosol)
   Genes: plsY [HMPREF9623_RS00575] and plsX [HMPREF9623_RS00460]
   MetaNetX MNXR28662

49. isohexadecanoyl-1-acylglycerol-3-phosphate O-acyltransferase, EC 2.3.1.51
   1-isohexadecanoyl-sn-glycerol 3-phosphate (14-methyl-pentadecanoyl, iso-C16) + fa6coa,Iso-C16:0 CoA Isohexadecanoyl-CoA → CoA + H+ + 1,2-diisohexadecanoyl-sn-glycerol 3-phosphate (14-methyl-pentadecanoyl, iso-C16)  (cytosol)
   Genes: HMPREF9623_RS06405
   MetaNetX MNXR28676

50. isohexadecanoyl-phosphatidate cytidylyltransferase, EC 2.7.7.41
   CTP + H+ + 1,2-diisohexadecanoyl-sn-glycerol 3-phosphate (14-methyl-pentadecanoyl, iso-C16) → CDP-1,2-diisohexadecanoylglycerol (14-methyl-pentadecanoyl, iso-C16) + Diphosphate  (cytosol)
   Genes: HMPREF9623_RS00145
   MetaNetX MNXR80506

51. isohexadecanoyl-CDPdiacylglycerolsn-glycerol-3-phosphate 3-phosphatidyltransferase, EC 2.7.8.5
   CDP-1,2-diisohexadecanoylglycerol (14-methyl-pentadecanoyl, iso-C16) + Glycerol 3-phosphate → CMP + H+ + Phosphatidylglycerophosphate (14-methylpentadecanoyl, iso-C16)  (cytosol)
   Genes: pgsA [HMPREF9623_RS01420]
   MetaNetX MNXR28721

52. isohexadecanoyl-glycerol-3-phosphate O-acyltransferase, EC 2.3.1.15
   Glycerol 3-phosphate + H+ + fa6coa,Iso-C16:0 CoA Isohexadecanoyl-CoA → 1-isohexadecanoyl-sn-glycerol 3-phosphate (14-methyl-pentadecanoyl, iso-C16) + CoA  (cytosol)
   Genes: plsY [HMPREF9623_RS00575] and plsX [HMPREF9623_RS00460]
   MetaNetX MNXR28667

53. anteisopentadecanoyl-1-acylglycerol-3-phosphate O-acyltransferase, EC 2.3.1.51
   1-anteisopentadecanoyl-sn-glycerol 3-phosphate (12-methyl-tetradecanoyl, anteiso-C15) + fa4coa,Anteiso-C15:0 CoA Anteisopentadecanoyl-CoA → CoA + H+ + 1,2-dianteisopentadecanoyl-sn-glycerol 3-phosphate (12-methyl-tetradecanoyl, anteiso-C15)  (cytosol)
   Genes: HMPREF9623_RS06405
   MetaNetX MNXR28675

54. anteisopentadecanoyl-phosphatidate cytidylyltransferase, EC 2.7.7.41
   CTP + H+ + 1,2-dianteisopentadecanoyl-sn-glycerol 3-phosphate (12-methyl-tetradecanoyl, anteiso-C15) → CDP-1,2-dianteisopentadecanoylglycerol (12-methyl-tetradecanoyl, anteiso-C15) + Diphosphate  (cytosol)
   Genes: HMPREF9623_RS00145
   MetaNetX MNXR80505

55. anteisopentadecanoyl-CDPdiacylglycerolsn-glycerol-3-phosphate 3-phosphatidyltransferase, EC 2.7.8.5
   CDP-1,2-dianteisopentadecanoylglycerol (12-methyl-tetradecanoyl, anteiso-C15) + Glycerol 3-phosphate → CMP + H+ + Phosphatidylglycerophosphate (12-methyl-tetradecanoyl, anteiso-C15)  (cytosol)
   Genes: pgsA [HMPREF9623_RS01420]
   MetaNetX MNXR28720

56. anteisopentadecanoyl-glycerol-3-phosphate O-acyltransferase, EC 2.3.1.15
   fa4coa,Anteiso-C15:0 CoA Anteisopentadecanoyl-CoA + Glycerol 3-phosphate + H+ → 1-anteisopentadecanoyl-sn-glycerol 3-phosphate (12-methyl-tetradecanoyl, anteiso-C15) + CoA  (cytosol)
   Genes: plsX [HMPREF9623_RS00460] and plsY [HMPREF9623_RS00575]
   MetaNetX MNXR28666

57. anteisoheptadecanoyl-1-acylglycerol-3-phosphate O-acyltransferase, EC 2.3.1.51
   1-anteisoheptadecanoyl-sn-glycerol 3-phosphate (14-methyl-hexadecanoyl, anteiso-C17) + fa12coa,Anteiso-C17:0 CoA Anteisoheptadecanoyl-CoA → CoA + 1,2-dianteisoheptadecanoyl-sn-glycerol 3-phosphate (14-methyl-hexadecanoyl, anteiso-C17)  (cytosol)
   Genes: HMPREF9623_RS06405
   MetaNetX MNXR28671

58. anteisoheptadecanoyl-phosphatidate cytidylyltransferase, EC 2.7.7.41
   CTP + H+ + 1,2-dianteisoheptadecanoyl-sn-glycerol 3-phosphate (14-methyl-hexadecanoyl, anteiso-C17) → CDP-1,2-dianteisoheptadecanoylglycerol (14-methyl-hexadecanoyl, anteiso-C17) + Diphosphate  (cytosol)
   Genes: HMPREF9623_RS00145
   MetaNetX MNXR80502

59. anteisoheptadecanoyl-CDPdiacylglycerolsn-glycerol-3-phosphate 3-phosphatidyltransferase, EC 2.7.8.5
   CDP-1,2-dianteisoheptadecanoylglycerol (14-methyl-hexadecanoyl, anteiso-C17) + Glycerol 3-phosphate → CMP + H+ + Phosphatidylglycerophosphate (14-methyl-hexadecanoyl, anteiso-C17)  (cytosol)
   Genes: pgsA [HMPREF9623_RS01420]
   MetaNetX MNXR28717

60. anteisoheptadecanoyl-Phosphatidylglycerophosphate phosphohydrolase, EC 3.1.3.27
   H2O + Phosphatidylglycerophosphate (14-methyl-hexadecanoyl, anteiso-C17) → Phosphatidylglycerol (14-methyl-hexadecanoyl, anteiso-C17) + phosphate  (cytosol)
   MetaNetX MNXR28723

61. anteisoheptadecanoyl-CDPdiacylglycerol-serine O-phosphatidyltransferase, EC 2.7.8.8
   CDP-1,2-dianteisoheptadecanoylglycerol (14-methyl-hexadecanoyl, anteiso-C17) + L-serine → CMP + H+ + Phosphatidylserine (14-methyl-hexadecanoyl, anteiso-C17)  (cytosol)
   MetaNetX MNXR28684

62. anteisoheptadecanoyl-phosphatidylserine decarboxylase, EC 4.1.1.65
   H+ + Phosphatidylserine (14-methyl-hexadecanoyl, anteiso-C17) → CO2 + Phosphatidylethanolamine (14-methyl-hexadecanoyl, anteiso-C17)  (cytosol)
   MetaNetX MNXR28690

63. anteisoheptadecanoyl-glycerol-3-phosphate O-acyltransferase, EC 2.3.1.15
   fa12coa,Anteiso-C17:0 CoA Anteisoheptadecanoyl-CoA + Glycerol 3-phosphate → 1-anteisoheptadecanoyl-sn-glycerol 3-phosphate (14-methyl-hexadecanoyl, anteiso-C17) + CoA  (cytosol)
   Genes: plsX [HMPREF9623_RS00460] and plsY [HMPREF9623_RS00575]
   MetaNetX MNXR28663

64. Glycerophosphodiester Phosphodiesterase (Glycerophosphocholine), EC 3.1.4.2, 3.1.4.46
   sn-Glycero-3-phosphocholine + H2O → Choline + Glycerol 3-phosphate + H+  (cytosol)
   Genes: HMPREF9623_RS10850
   Rhea 16064; KEGG R01030; MetaNetX MNXR100410

65. glycerol-3-phosphate acyltransferase (C12:0), EC 2.3.1.15
   Dodecanoyl-ACP (n-C12:0ACP) + Glycerol 3-phosphate → 1-acyl-sn-glycerol 3-phosphate(2-) + acyl carrier protein  (cytosol)
   Genes: plsX [HMPREF9623_RS00460] and plsY [HMPREF9623_RS00575]
   MetaNetX MNXR55513

66. 1-tetradecanoyl-sn-glycerol 3-phosphate O-acyltransferase (n-C12:0), EC 2.3.1.51
   1-acyl-sn-glycerol 3-phosphate(2-) + Dodecanoyl-ACP (n-C12:0ACP) → acyl carrier protein + 1,2-didodecanoyl-sn-glycerol 3-phosphate  (cytosol)
   Genes: HMPREF9623_RS06405
   MetaNetX MNXR68311

67. CDP-diacylglycerol synthetase (n-C12:0), EC 2.7.7.41
   CTP + H+ + 1,2-didodecanoyl-sn-glycerol 3-phosphate → CDP-1,2-didodecanoylglycerol + Diphosphate  (cytosol)
   Genes: HMPREF9623_RS00145
   MetaNetX MNXR68647

68. Phosphatidylglycerol synthase (n-C12:0), EC 2.7.8.5
   CDP-1,2-didodecanoylglycerol + Glycerol 3-phosphate → CMP + H+ + Phosphatidylglycerophosphate (didodecanoyl, n-C12:0)  (cytosol)
   Genes: pgsA [HMPREF9623_RS01420]
   MetaNetX MNXR69692

69. glycerol-3-phosphate acyltransferase (C14:0), EC 2.3.1.15
   Glycerol 3-phosphate + Myristoyl-ACP (n-C14:0ACP) → 1-tetradecanoyl-sn-glycerol 3-phosphate + acyl carrier protein  (cytosol)
   Genes: plsY [HMPREF9623_RS00575] and plsX [HMPREF9623_RS00460]
   MetaNetX MNXR69065

70. 1-tetradecanoyl-sn-glycerol 3-phosphate O-acyltransferase (n-C14:0), EC 2.3.1.51
   1-tetradecanoyl-sn-glycerol 3-phosphate + Myristoyl-ACP (n-C14:0ACP) → acyl carrier protein + 1,2-ditetradecanoyl-sn-glycerol 3-phosphate  (cytosol)
   Genes: HMPREF9623_RS06405
   MetaNetX MNXR81582

71. glycerol-3-phosphate acyltransferase (C14:1), EC 2.3.1.15
   Glycerol 3-phosphate + cis-tetradec-7-enoyl-[acyl-carrier protein] (n-C14:1) → 1-tetradec-7-enoyl-sn-glycerol 3-phosphate + acyl carrier protein  (cytosol)
   Genes: plsY [HMPREF9623_RS00575] and plsX [HMPREF9623_RS00460]
   MetaNetX MNXR69066

72. 1-tetradec-7-enoyl-sn-glycerol 3-phosphate O-acyltransferase (n-C14:1), EC 2.3.1.51
   1-tetradec-7-enoyl-sn-glycerol 3-phosphate + cis-tetradec-7-enoyl-[acyl-carrier protein] (n-C14:1) → acyl carrier protein + 1,2-ditetradec-7-enoyl-sn-glycerol 3-phosphate  (cytosol)
   Genes: HMPREF9623_RS06405
   MetaNetX MNXR68313

73. CDP-diacylglycerol synthetase (n-C14:1), EC 2.7.7.41
   CTP + H+ + 1,2-ditetradec-7-enoyl-sn-glycerol 3-phosphate → CDP-1,2-ditetradec-7-enoylglycerol + Diphosphate  (cytosol)
   Genes: HMPREF9623_RS00145
   MetaNetX MNXR68649

74. Phosphatidylglycerol synthase (n-C14:1), EC 2.7.8.5
   CDP-1,2-ditetradec-7-enoylglycerol + Glycerol 3-phosphate → CMP + H+ + Phosphatidylglycerophosphate (ditetradec-7-enoyl, n-C14:1)  (cytosol)
   Genes: pgsA [HMPREF9623_RS01420]
   MetaNetX MNXR69694

75. glycerol-3-phosphate acyltransferase (C16:0), EC 2.3.1.15
   Glycerol 3-phosphate + Palmitoyl-ACP (n-C16:0ACP) → 1-hexadecanoyl-sn-glycerol 3-phosphate + acyl carrier protein  (cytosol)
   Genes: plsY [HMPREF9623_RS00575] and plsX [HMPREF9623_RS00460]
   MetaNetX MNXR69067

76. 1-hexadecanoyl-sn-glycerol 3-phosphate O-acyltransferase (n-C16:0), EC 2.3.1.51
   1-hexadecanoyl-sn-glycerol 3-phosphate + Palmitoyl-ACP (n-C16:0ACP) → acyl carrier protein + 1,2-dihexadecanoyl-sn-glycerol 3-phosphate  (cytosol)
   Genes: HMPREF9623_RS06405
   MetaNetX MNXR81583

77. glycerol-3-phosphate acyltransferase (C16:1), EC 2.3.1.15
   Glycerol 3-phosphate + cis-hexadec-9-enoyl-[acyl-carrier protein] (n-C16:1) → 1-hexadec-9-enoyl-sn-glycerol 3-phosphate + acyl carrier protein  (cytosol)
   Genes: plsY [HMPREF9623_RS00575] and plsX [HMPREF9623_RS00460]
   MetaNetX MNXR82925

78. 1-hexadec-7-enoyl-sn-glycerol 3-phosphate O-acyltransferase (n-C16:1), EC 2.3.1.51
   1-hexadec-9-enoyl-sn-glycerol 3-phosphate + cis-hexadec-9-enoyl-[acyl-carrier protein] (n-C16:1) → acyl carrier protein + 1,2-dihexadec-9-enoyl-sn-glycerol 3-phosphate  (cytosol)
   Genes: HMPREF9623_RS06405
   MetaNetX MNXR81585

79. CDP-diacylglycerol synthetase (n-C16:1), EC 2.7.7.41
   CTP + H+ + 1,2-dihexadec-9-enoyl-sn-glycerol 3-phosphate → CDP-1,2-dihexadec-9-enoylglycerol + Diphosphate  (cytosol)
   Genes: HMPREF9623_RS00145
   MetaNetX MNXR68652

80. Phosphatidylglycerol synthase (n-C16:1), EC 2.7.8.5
   CDP-1,2-dihexadec-9-enoylglycerol + Glycerol 3-phosphate → CMP + H+ + Phosphatidylglycerophosphate (dihexadec-9-enoyl, n-C16:1)  (cytosol)
   Genes: pgsA [HMPREF9623_RS01420]
   MetaNetX MNXR69697

81. glycerol-3-phosphate acyltransferase (C18:0), EC 2.3.1.15
   Glycerol 3-phosphate + Octadecanoyl-ACP (n-C18:0ACP) → 1-octadecanoyl-sn-glycerol 3-phosphate + acyl carrier protein  (cytosol)
   Genes: plsX [HMPREF9623_RS00460] and plsY [HMPREF9623_RS00575]
   MetaNetX MNXR82926

82. 1-octadecanoyl-sn-glycerol 3-phosphate O-acyltransferase (n-C18:0), EC 2.3.1.51
   1-octadecanoyl-sn-glycerol 3-phosphate + Octadecanoyl-ACP (n-C18:0ACP) → acyl carrier protein + 1,2-dioctadecanoyl-sn-glycerol 3-phosphate  (cytosol)
   Genes: HMPREF9623_RS06405
   MetaNetX MNXR81586

83. glycerol-3-phosphate acyltransferase (C18:1), EC 2.3.1.15
   Glycerol 3-phosphate + cis-octadec-11-enoyl-[acyl-carrier protein] (n-C18:1) → 1-octadec-11-enoyl-sn-glycerol 3-phosphate + acyl carrier protein  (cytosol)
   Genes: plsX [HMPREF9623_RS00460] and plsY [HMPREF9623_RS00575]
   MetaNetX MNXR82928

84. 1-octadec-7-enoyl-sn-glycerol 3-phosphate O-acyltransferase (n-C18:1), EC 2.3.1.51
   1-octadec-11-enoyl-sn-glycerol 3-phosphate + cis-octadec-11-enoyl-[acyl-carrier protein] (n-C18:1) → acyl carrier protein + 1,2-dioctadec-11-enoyl-sn-glycerol 3-phosphate  (cytosol)
   Genes: HMPREF9623_RS06405
   MetaNetX MNXR81588

85. CDP-diacylglycerol synthetase (n-C18:1), EC 2.7.7.41
   CTP + H+ + 1,2-dioctadec-11-enoyl-sn-glycerol 3-phosphate → CDP-1,2-dioctadec-11-enoylglycerol + Diphosphate  (cytosol)
   Genes: HMPREF9623_RS00145
   MetaNetX MNXR68654

86. Phosphatidylglycerol synthase (n-C18:1), EC 2.7.8.5
   CDP-1,2-dioctadec-11-enoylglycerol + Glycerol 3-phosphate → CMP + H+ + Phosphatidylglycerophosphate (dioctadec-11-enoyl, n-C18:1)  (cytosol)
   Genes: pgsA [HMPREF9623_RS01420]
   MetaNetX MNXR69699

87. glycerol-3-phosphate cytidylyltransferase, EC 2.7.7.39
   CTP + Glycerol 3-phosphate + H+ → CDPglycerol + Diphosphate  (cytosol)
   MetaNetX MNXR99874

88. Glycerol-3-Phosphate Dehydrogenase (NAD), EC 1.1.1.94
   Glycerol 3-phosphate + NAD+ ⇌ Dihydroxyacetone phosphate + H+ + NADH  (cytosol)
   Genes: HMPREF9623_RS00580
   MetaNetX MNXR2438

89. glycerol-3-phosphate dehydrogenase (NADP), EC 1.1.1.94
   Glycerol 3-phosphate + NADP+ → Dihydroxyacetone phosphate + H+ + NADPH  (cytosol)
   Genes: HMPREF9623_RS00580
   Rhea 11099; KEGG R00844; MetaNetX MNXR99877

90. Glycerophosphodiester phosphodiesterase (Glycerophosphoethanolamine), EC 3.1.4.46
   sn-Glycero-3-phosphoethanolamine + H2O → Ethanolamine + Glycerol 3-phosphate + H+  (cytosol)
   Genes: HMPREF9623_RS10850
   MetaNetX MNXR2803

91. Glycerophosphodiester phosphodiesterase (Glycerophosphoglycerol), EC 3.1.4.46
   Glycerophosphoglycerol + H2O → Glycerol 3-phosphate + Glycerol + H+  (cytosol)
   Genes: HMPREF9623_RS10850
   MetaNetX MNXR69183

Genes: fabD, HMPREF9623_RS06405, cls, HMPREF9623_RS00145, plsX, plsY, HMPREF9623_RS00580, HMPREF9623_RS10850, pgsA

Subsystem: Glycerophospholipid metabolism